MapMan bin: Cell cycle organisation > cell cycle control > cyclin-dependent regulation > cyclin-dependent protein kinase complex > scaffolding component CKS
Species: Marchantia polymorpha
Database: MapMan bin assignment (PLAZA 5.0)
Identifier: 13.1.1.2.8
Parent bin: Cell cycle organisation > cell cycle control > cyclin-dependent regulation > cyclin-dependent protein kinase complex

Genes assigned to this bin (1):
- Mapoly0001s0011
